# Protein translocation > endoplasmic reticulum > co-translational insertion system > Sec61 subcomplex > subunit beta

Organism: Panicum hallii
Source: MapMan bin assignment (PLAZA 5.0)

Genes assigned to this bin (3):
- Pahal.3G000900
- Pahal.4G048400
- Pahal.5G275200

Identifier: 23.3.1.3.2
Parent bin: Protein translocation > endoplasmic reticulum > co-translational insertion system > Sec61 subcomplex
